A pathway in Danio rerio.

How the pathway is wired (the order is not curated; it follows the arrows of the diagram):
1. lrp6 -> dvl1b {P} (dashed line; The dynamic polymerization of Dvl correlates with its ability to activate Wnt/β-catenin signaling. Dvl is recruited by Fz via its PDZ domain and oligomerizes via its DIX domain at the plasma membrane)
2. dvl1b {P} -> gckr
3. dvl1b {P} -> FRAT1 (FRAT1 interacts with DVL1 and stabilizes beta-catenin in COS-7 cells.)
4. gckr -> LO018430.2
5. gckr -> gsk3ba (with LO018430.2)
6. gsk3ba -> lrp6 (Wnt stimulates the phosphorylation of LRP6 by GSK3A/B at Ser 1490, Ser 1590, Ser 1607, Thr 1530 and Thr 1572)
7. gsk3ba -> tsc1a
8. tsc1a -> CABZ01067150.2 (On WNT stimulation, phosphorylation of TSC1 by GSK3 affects TSC1-TSC2 interaction in HEK 293T cells and in vitro.)
9. CABZ01067150.2 -| mtor (Wnt inhibits GSK3-mediated phosphorylation of TSC2, a tumor suppressor which negatively regulates mTOR,thereby activating mTOR-mediated translational regulation in tumorigenesis.)
10. FRAT1 -> axin1
11. axin1 -> lrp6 (On WNT1 stimulation LRP6 interacts with AXIN1 in Human HEK293 cells.)
12. axin1 -> dvl2
13. dvl2 -> arrb2b
14. dvl2 -> tsc1a (On WNT stimulation, DVL2 interacts with TSC1 in HEK293T cells.)
15. ror2 -> pi4k2a (dashed line)
16. (dvl1b {P}, dvl1b) -| (axin1, apc, gsk3aa {P}, gsk3ba)
17. (axin1, apc, gsk3aa {P}, gsk3ba) -> ctnnb2 (Interaction between GSK3B and CTNNB1_APC.; GSK-3 beta forms a complex with AXIN and beta-catenin and can block signaling induced by WNT)
18. ctnnb2 -> ctnnb2 (dashed line; On stimulation with WNT3A, CTNNB1 translocates from cytosol to nucleus in Mouse C3H10T1/2, Human HEK293,Human mesenchymal stem cells, Human preosteoblasts and Human primary myeloma cells, rat oval cell line WB-F344, rat heart cell line H9C2,Human osteoblasts and Mouse NIH3T3 cells.)
19. dvl1b -> pi4k2a
20. dvl1b -> rac1a (On WNT1 stimulation, DVL1 interacts with RAC in HEK293T cells)
21. (CSNK1E, csnk1a1, csnk1db, csnk1g1) -> lrp6
22. (CSNK1E, csnk1a1, csnk1db, csnk1g1) -> (axin1, apc, gsk3aa {P}, gsk3ba)
23. pip5k1bb -> PIP2 (dashed line; Dvl can stimulate the formation of PIP2 by sequential actions of PI4K2A and PIP5K1B. Both PDZ and DEP domains could interact with PI4K2A, whereas the DIX domain binds to and activates PIP5K1B. The three proteins form a ternary complex upon WNT3A stimulation. The resultant PIP2 is required for WNT3A-induced clustering and phosphorylation of LRP6 in HEK 293T cells.)
24. PIP2 -> Ca (dashed line)
25. mapk1 -> dvl3a (Wnt1 induces the phosphorylation of DVL3 by PAR-1 beta in CHO cells)
26. dvl3a -> (axin1, apc, gsk3aa {P}, gsk3ba) (On WNT3A stimulation, DVL3 interacts with AXIN1 in NIH-3T3 cells.)
27. RHOA -> mapk8a {P} (dashed line)
28. release -> map3k7 (dashed line)
29. map3k7 -> map3k7
30. map3k7 -> map3k7 {P} (dashed line; On WNT1 stimulation, MAP3K7 translocates from cytoplasm to nucleus in CV-1 cells.)
31. map3k7 {P} -> nlk2
32. nlk2 -> nlk2
33. nlk2 -| ctnnb2
34. prkcaa -> dvl2 (On WNT stimualtion, PKC alpha phosphorylates DVL-2 in HEK293 cells.; On WNT stimualtion, PKC beta phosphorylates DVL-2 in HEK293 cells.; On WNT stimualtion, PKC gamma phosphorylates DVL-2 in HEK293 cells.)
35. lef1 drives transcription or translation of tek RNA (this step -> ccnd1 RNA (transcription/translation); this step -> mycb RNA (transcription/translation); this step -> axin2 RNA (transcription/translation))

Also drawn, without a connecting line: lrp5; PPARG

Members (49): dvl3a, LO018430.2, lrp6, mapk1, gja1a, csnk1e, axin1, arrb2b, tcf3b, csnk1a1, gckr, dvl1b, csnk1db, csnk1g1, lef1, ctbp1, mycb, ctnnb2, ccnd1, tek, axin2, pi4k2a, apc, bcl9, cdk6, prkcaa, ryk, gsk3aa, tsc1a, map3k7, lrp5, rac1a, pip5k1bb, pparg, prkcbb, dvl2, tcf7l2, prkcg, nfatc2a, mtor, ror1, sox1b, TCF4, gsk3ba, ror2, mapk9, mapk8a, CABZ01067150.2, nlk2

Pathway name: Wnt signaling, NetPath
Danio rerio pathway, WikiPathways WP363
This pathway was inferred from Homo sapiens pathway WP363.gpml (WP363_r138524) with a 92.0% conversion rate.
Classified as: Wnt signaling, canonical pathway; Wnt signaling pathway

WNT signal, through the canonical pathway, controls cell fate determination and through the non-canonical pathway controls cell movement and tissue polarity. The name "wnt" is a fusion of two terms, wg derived from the Drosophila gene wingless (wg) and int derived from the proto-oncogene integration-1, which is the mammalian homolog of wg. ß-catenin is the key regulated effector of Wnt, involved in canonical signaling . Free ß-catenin is bound by a multiprotein "destruction complex". The ß-catenin destruction complex is comprised of ß-catenin, scaffold proteins (APC, AXIN) and serine/threonine kinases that phosphorylate ß-catenin casein kinase 1 (CSNK1A1, CSNK1D, CSNK1E, CSNK1G1) and GSK3B. The sequential phosphorylation of ß-catenin by casein kinase 1 and GSK3 is recognised by an SCF-class E3-ubiquitin ligase, which targets it for polyubiquitination and proteosomal destruction. Canonical WNT signals are transduced through a two-part receptor, a seven-transmembrane Frizzled (FZD) and low density lipoprotein receptor-related protein 5/6 (LRP5/LRP6) to a ß-catenin (CTNNB1) signaling cascade. On recruitment of deshevelled (DVL1) to FZD and AXIN to LRP6, ß-catenin destruction complex disassembles leading to its stabilization and nuclear accumulation. Nuclear ß-catenin binds to T-cell factor/lymphoid enhancer factor (TCF/LEF) family of transcription factors and Legless family docking protein, BCL9. These activate the transcription of Wnt target genes CCND1, MYC. Non-canonical WNT signaling diverges downstream after being transduced through FZD family receptors and co-receptors, ROR2 and RYK. This pathway does not involve ß-catenin-mediated gene expression. Small G proteins such as RAC1, RHOA and downstream effectors of RAC including JNK are DVL-dependant effector molecules of the non-canonical pathway. These have been implicated in cytoskeletal rearrangement, dendrite growth and control of cell polarity and orientation. Nemo-like kinase (NLK) and nuclear factor of activated T cells (NFAT) are Ca2+-dependant effectors of the non-canonical pathway. NLK inhibits canonical pathway by phosphorylation of TCF/LEF family transcription factors. NFAT transcription factor is implicated in convergent extension during early embryogenesis and carcinogenic metastasis.
  
Please access this pathway at NetSlim database.

If you use this pathway, please cite the following paper:
Kandasamy, K., Mohan, S. S., Raju, R., Keerthikumar, S., Kumar, G. S. S., Venugopal, A. K., Telikicherla, D., Navarro, J. D., Mathivanan, S., Pecquet, C., Gollapudi, S. K., Tattikota, S. G., Mohan, S., Padhukasahasram, H., Subbannayya, Y., Goel, R., Jacob, H. K. C., Zhong, J., Sekhar, R., Nanjappa, V., Balakrishnan, L., Subbaiah, R., Ramachandra, Y. L., Rahiman, B. A., Prasad, T. S. K., Lin, J., Houtman, J. C. D., Desiderio, S., Renauld, J., Constantinescu, S. N., Ohara, O., Hirano, T., Kubo, M., Singh, S., Khatri, P., Draghici, S., Bader, G. D., Sander, C., Leonard, W. J. and Pandey, A. (2010). NetPath: A public resource of curated signal transduction pathways.  Genome Biology . 11:R3.

This pathway is part the CPTAC Assay Portal.

Diagram labels: Legend; Protein; mRNA; Enzyme complex; Protein-protein interaction; Leads to through unknown mechanism; Positive regulation of gene expression; Negative regulation of gene expression; Auto catalysis; Acetylation; Deacetylation; Phosphorylation; Dephosphorylation; Sumoylation; Desumoylation; Ubiquitination; Deubiquitination; Methylation; Destruction complex; Demethylation; Palmitoylation; Proteolytic cleavage; Inhibition; Transport; Induced catalysis; Translocation; Plasma membrane; Cytoplasm; Extracellular; Endosome; Endoplasmic reticulum; Golgi apparatus; Mitochondrion; Nucleus
References:
- Kandasamy K et al. . PMID 20067622